indole-3-acetate activation I

Organism: Amborella trichopoda
Source: AmborellaCyc enzyme list, placed on PMN pathways by enzyme name (computationally predicted pathway/genome database)

Steps:
1. indole-3-acetyl-L-leucine + H2O => (indol-3-yl)acetate + L-leucine (EC 3.5.1; RXN-2982)
   enzyme: indole-3-acetyl-L-leucine hydrolase, encoded by V1.0_SCAFFOLD00501.1, V1.0_SCAFFOLD00114.67, V1.0_SCAFFOLD00030.226
2. indole-3-acetyl-L-alanine + H2O => (indol-3-yl)acetate + L-alanine (EC 3.5.1; RXN-2981)
   enzyme: indole-3-acetyl-L-alanine hydrolase, encoded by V1.0_SCAFFOLD00002.38

Genes (4): V1.0_SCAFFOLD00501.1, V1.0_SCAFFOLD00114.67, V1.0_SCAFFOLD00030.226, V1.0_SCAFFOLD00002.38

Identifier: PWY-1822
Synonyms: IAA biosynthesis from amide-conjugates; IAA biosynthesis from conjugates; IAA deconjugation; indole-3-acetic acid biosynthesis from conjugates; indole-3-acetic acid biosynthesis from amide-conjugates; IAA activation I
Pathway class: Metabolite Activation
Evidence in the reference record: experimental
References: PMID 7792599, 10072397

Summary (from the reference record of this pathway):
In addition to de novo synthesis, IAA could be released from its conjugates. In Arabidopsis, the naturally occurring IAA amide conjugates, IAA-leu and IAA-ala have been reported hydrolyzed to release free IAA.
